Vesicle trafficking > Golgi-ER retrograde trafficking > vesicle tethering > COG tethering complex > component COG6
Olea europaea, MapMan bin assignment (PLAZA 5.0)

Identifier: 22.2.3.1.6
Parent bin: Vesicle trafficking > Golgi-ER retrograde trafficking > vesicle tethering > COG tethering complex

Genes assigned to this bin (2):
- Oeu014108.2
- Oeu039635.2
